Betaine biosynthesis via choline pathway in Staphylococcus pseudintermedius

Class: Amine and polyamine biosynthesis. Proteins placed by automatic annotation (unreviewed entries).

Sub-pathway: betaine from betaine aldehyde
Step 1 of 1: betaine-aldehyde dehydrogenase (EC 1.2.1.8); choline dehydrogenase (EC 1.1.99.1). Genes: betA (EGV54_13020, A0A166R481)
  betaine aldehyde + NAD(+) + H2O = glycine betaine + NADH + 2 H(+) [RHEA:15305]
  choline + A = betaine aldehyde + AH2 [RHEA:17433]
